5-phospho-alpha-D-ribose 1-diphosphate biosynthesis in Clostridium chromiireducens

Class: Metabolic intermediate biosynthesis. Proteins placed by automatic annotation (unreviewed entries).

Sub-pathway: 5-phospho-alpha-D-ribose 1-diphosphate from D-ribose 5-phosphate (route I)
Step 1 of 1: ribose-phosphate diphosphokinase (EC 2.7.6.1). Genes: prs_1 (CLCHR_09980, A0A1V4IYK3)
  D-ribose 5-phosphate + ATP = 5-phospho-alpha-D-ribose 1-diphosphate + AMP + H(+) [RHEA:15609]

Not placed at a step:
Member: phosphopentomutase (EC 5.4.2.7). Genes: deoB (CLCHR_28910, A0A1V4IL37)
  alpha-D-ribose 1-phosphate = D-ribose 5-phosphate [RHEA:18793]
  2-deoxy-alpha-D-ribose 1-phosphate = 2-deoxy-D-ribose 5-phosphate [RHEA:27658]
